MapMan bin: Cell cycle > interphase > DNA replication > elongation > DNA polymerase alpha complex > POLA2 replication fork tethering component
Species: Ostreococcus lucimarinus
Database: MapMan bin assignment (Mercator4 X4, Ensembl Plants 39)
Identifier: 13.2.2.3.1.2
Parent bin: Cell cycle > interphase > DNA replication > elongation > DNA polymerase alpha complex

Genes assigned to this bin (1):
- OSTLU_5039 (hypothetical protein)
